Organism: Kingella denitrificans ATCC 33394. Proteins placed by automatic annotation (unreviewed entries).

Member: glycine hydroxymethyltransferase (EC 2.1.2.1). Genes: glyA (HMPREF9098_2006, F0F1M1)
  (6R)-5,10-methylene-5,6,7,8-tetrahydrofolate + glycine + H2O = (6S)-5,6,7,8-tetrahydrofolate + L-serine [RHEA:15481]
Member: methylenetetrahydrofolate reductase (NADH) (EC 1.5.1.54); methylenetetrahydrofolate reductase [NAD(P)H] (EC 1.5.1.20). Genes: metF (HMPREF9098_1051, F0EYW7)
  (6S)-5-methyl-5,6,7,8-tetrahydrofolate + NAD(+) = (6R)-5,10-methylene-5,6,7,8-tetrahydrofolate + NADH + H(+) [RHEA:19821]
Member: formate--tetrahydrofolate ligase (EC 6.3.4.3). Genes: fhs (HMPREF9098_2506, F0F321)
  (6S)-5,6,7,8-tetrahydrofolate + formate + ATP = (6R)-10-formyltetrahydrofolate + ADP + phosphate [RHEA:20221]
Member: methylenetetrahydrofolate dehydrogenase (NADP(+)) (EC 1.5.1.5); methenyltetrahydrofolate cyclohydrolase (EC 3.5.4.9). Genes: folD (HMPREF9098_1064, F0EYY0)
  (6R)-5,10-methylene-5,6,7,8-tetrahydrofolate + NADP(+) = (6R)-5,10-methenyltetrahydrofolate + NADPH [RHEA:22812]
  (6R)-5,10-methenyltetrahydrofolate + H2O = (6R)-10-formyltetrahydrofolate + H(+) [RHEA:23700]

Pathway: tetrahydrofolate interconversion (one-carbon metabolism) in Kingella denitrificans ATCC 33394.
